Protein modification > phosphorylation > protein aspartate phosphatase superfamily > FCP phosphatase families > subcluster H/CPL1-2 phosphatase
Daucus carota, MapMan bin assignment (PLAZA 5.0)

Identifier: 18.4.26.1.5
Parent bin: Protein modification > phosphorylation > protein aspartate phosphatase superfamily > FCP phosphatase families

Genes assigned to this bin (3):
- DCAR_015430
- DCAR_028109
- DCAR_028839
